Biotin biosynthesis in Photobacterium profundum SS9

Class: Cofactor biosynthesis. Proteins placed by automatic annotation (unreviewed entries).

Sub-pathway: 7,8-diaminononanoate from 8-amino-7-oxononanoate (SAM route)
Step 1 of 1: adenosylmethionine--8-amino-7-oxononanoate transaminase (EC 2.6.1.62). Genes: Z0993 (PBPRA2330, Q6LPR1)
  (8S)-8-amino-7-oxononanoate + S-adenosyl-L-methionine = S-adenosyl-4-methylsulfanyl-2-oxobutanoate + (7R,8S)-7,8-diammoniononanoate [RHEA:16861]

Not placed at a step:
Member: malonyl-[acyl-carrier protein] O-methyltransferase (EC 2.1.1.197). Genes: Z0996 (PBPRA2327, Q6LPR4)
  malonyl-[ACP] + S-adenosyl-L-methionine = malonyl-[ACP] methyl ester + S-adenosyl-L-homocysteine [RHEA:17105]
